Glycogen biosynthesis in Amphibalanus amphitrite

Class: Glycan biosynthesis. Proteins placed by automatic annotation (unreviewed entries).

Member: glycogen(starch) synthase (EC 2.4.1.11). Genes: GlyS_1 (FJT64_024519, A0A6A4WMW2)
  [(1->4)-alpha-D-glucosyl](n) + UDP-alpha-D-glucose = [(1->4)-alpha-D-glucosyl](n+1) + UDP + H(+) [RHEA:18549]
Member: UTP--glucose-1-phosphate uridylyltransferase (EC 2.7.7.9). Genes: UGP2 (FJT64_024635, A0A6A4WMJ3), Ugp2 (FJT64_015937, A0A6A4X7U0)
  alpha-D-glucose 1-phosphate + UTP + H(+) = UDP-alpha-D-glucose + diphosphate [RHEA:19889]
